MapMan bin: Cellular respiration > tricarboxylic acid cycle > succinate dehydrogenase complex > components
Species: Lactuca sativa
Database: MapMan bin assignment (PLAZA 5.0)
Identifier: 2.3.6.1
Parent bin: Cellular respiration > tricarboxylic acid cycle > succinate dehydrogenase complex
Child terms with annotated genes: Cellular respiration > tricarboxylic acid cycle > succinate dehydrogenase complex > components > flavoprotein component SDH1 (1); Cellular respiration > tricarboxylic acid cycle > succinate dehydrogenase complex > components > iron-sulphur component SDH2 (3); Cellular respiration > tricarboxylic acid cycle > succinate dehydrogenase complex > components > membrane-anchor component SDH3 (1); Cellular respiration > tricarboxylic acid cycle > succinate dehydrogenase complex > components > membrane-anchor component SDH4 (1); Cellular respiration > tricarboxylic acid cycle > succinate dehydrogenase complex > components > component SDH5 (3); Cellular respiration > tricarboxylic acid cycle > succinate dehydrogenase complex > components > component SDH6 (1); Cellular respiration > tricarboxylic acid cycle > succinate dehydrogenase complex > components > component SDH7 (1)

Cellular respiration > tricarboxylic acid cycle > succinate dehydrogenase complex > components > flavoprotein component SDH1 (1):
Lsat_1_v5_gn_4_150721

Cellular respiration > tricarboxylic acid cycle > succinate dehydrogenase complex > components > iron-sulphur component SDH2 (3):
Lsat_1_v5_gn_0_30740, Lsat_1_v5_gn_4_23921, Lsat_1_v5_gn_4_184781

Cellular respiration > tricarboxylic acid cycle > succinate dehydrogenase complex > components > membrane-anchor component SDH3 (1):
- Lsat_1_v5_gn_9_5500

Cellular respiration > tricarboxylic acid cycle > succinate dehydrogenase complex > components > membrane-anchor component SDH4 (1):
Lsat_1_v5_gn_1_129701

Cellular respiration > tricarboxylic acid cycle > succinate dehydrogenase complex > components > component SDH5 (3):
- Lsat_1_v5_gn_0_36860
- Lsat_1_v5_gn_1_20160
- Lsat_1_v5_gn_2_117301

Cellular respiration > tricarboxylic acid cycle > succinate dehydrogenase complex > components > component SDH6 (1):
- Lsat_1_v5_gn_6_104840

Cellular respiration > tricarboxylic acid cycle > succinate dehydrogenase complex > components > component SDH7 (1):
- Lsat_1_v5_gn_4_72681
